Protein lipoylation via endogenous pathway in Ginsengibacter hankyongi

Class: Protein modification. Proteins placed by automatic annotation (unreviewed entries).

Sub-pathway: protein N(6)-(lipoyl)lysine from octanoyl-[acyl-carrier-protein]
Step 1 of 2: lipoyl(octanoyl) transferase (EC 2.3.1.181). Genes: lipB (FW778_16215, A0A5J5IE03)
  octanoyl-[ACP] + L-lysyl-[protein] = N(6)-octanoyl-L-lysyl-[protein] + holo-[ACP] + H(+) [RHEA:17665]
Step 2 of 2: lipoyl synthase (EC 2.8.1.8). Genes: lipA (FW778_12740, A0A5J5IFA5)
  [[Fe-S] cluster scaffold protein carrying a second [4Fe-4S](2+) cluster] + N(6)-octanoyl-L-lysyl-[protein] + 2 oxidized [2Fe-2S]-[ferredoxin] + 2 S-adenosyl-L-methionine + 4 H(+) = [[Fe-S] cluster scaffold protein] + N(6)-[(R)-dihydrolipoyl]-L-lysyl-[protein] + 4 Fe(3+) + 2 hydrogen sulfide + 2 5'-deoxyadenosine + 2 L-methionine + 2 reduced [2Fe-2S]-[ferredoxin] [RHEA:16585]
